A KEGG organism pathway
Organism: Microbacterium lemovicicum (Prokaryotes > Bacteria > Actinomycetota > Microbacterium)
The steps and any description are KEGG's general ones. This genome's genes are matched to them by orthology.

Genes:
* CVS47_02075: 5-formyltetrahydrofolate cyclo-ligase [K01934; EC 6.3.3.2]
* folA (CVS47_01060): Dihydrofolate reductase [K00287; EC 1.5.1.3]
* glyA1 (CVS47_00654): Serine hydroxymethyltransferase 1 [K00600; EC 2.1.2.1]
* thyA (CVS47_01059): Thymidylate synthase ThyA [K00560; EC 2.1.1.45]
* mmuM (CVS47_03037): Homocysteine S-methyltransferase [K00547; EC 2.1.1.10]

This pathway is Folate transport and metabolism - Microbacterium lemovicicum.
KEGG pathway mlv04981
Class: Organismal Systems > Digestive system
